Purine synthesis in Fusobacterium nucleatum 13 3C
Subsystem of AGORA2 Fusobacterium nucleatum 13 3C, a genome-scale metabolic model of Fusobacterium nucleatum 13 3C, version 2.01. It holds 13 reactions and 14 genes.

1. adenylsuccinate lyase, EC 4.3.2.2
   N6-(1,2-Dicarboxyethyl)-AMP ⇌ AMP + Fumarate  (cytosol)
   Genes: (HMPREF2085_RS00400 or HMPREF2085_RS00405 or HMPREF2085_RS05225 or HMPREF2085_RS00415) or (HMPREF2085_RS05225 or HMPREF2085_RS00405)

2. adenylosuccinate lyase, EC 4.3.2.2
   (S)-2-[5-Amino-1-(5-phospho-D-ribosyl)imidazole-4-carboxamido]succinate ⇌ 5-Amino-1-(5-Phospho-D-ribosyl)imidazole-4-carboxamide + Fumarate  (cytosol)
   Genes: HMPREF2085_RS00415 or HMPREF2085_RS05225 or HMPREF2085_RS00405 or HMPREF2085_RS00400

3. Phosphoribosylaminoimidazolecarboxamide Formyltransferase, EC 2.1.2.3
   10-Formyltetrahydrofolate + 5-Amino-1-(5-Phospho-D-ribosyl)imidazole-4-carboxamide ⇌ 5-Formamido-1-(5-phospho-D-ribosyl)imidazole-4-carboxamide + 5,6,7,8-Tetrahydrofolate  (cytosol)
   Genes: HMPREF2085_RS07345

4. IMP Cyclohydrolase, EC 2.1.2.3, 3.5.4.10
   H2O + IMP ⇌ 5-Formamido-1-(5-phospho-D-ribosyl)imidazole-4-carboxamide  (cytosol)
   Genes: HMPREF2085_RS07345

5. 1-(5-Phosphoribosyl)-5-amino-4-imidazolecarboxamide:pyrophosphate phosphoribosyltransferase
   5-Amino-4-imidazolecarboxyamide + 5-Phospho-alpha-D-ribose 1-diphosphate → 5-Amino-1-(5-Phospho-D-ribosyl)imidazole-4-carboxamide + H+ + Diphosphate  (cytosol)
   Genes: HMPREF2085_RS11370 or HMPREF2085_RS01905

6. Glutamine Phosphoribosyldiphosphate Amidotransferase, EC 2.4.2.14
   L-glutamine + H2O + 5-Phospho-alpha-D-ribose 1-diphosphate → L-glutamate + Diphosphate + 5-Phospho-beta-D-ribosylamine  (cytosol)
   Genes: HMPREF2085_RS07330

7. phosphoribosylglycinamide synthetase, EC 6.3.4.13
   ATP + Glycine + 5-Phospho-beta-D-ribosylamine → ADP + N1-(5-Phospho-D-ribosyl)glycinamide + H+ + phosphate  (cytosol)
   Genes: HMPREF2085_RS07355

8. phosphoribosylglycinamide formyltransferase, irreversible, EC 2.1.2.2
   10-Formyltetrahydrofolate + N1-(5-Phospho-D-ribosyl)glycinamide → N2-Formyl-N1-(5-phospho-D-ribosyl)glycinamide + H+ + 5,6,7,8-Tetrahydrofolate  (cytosol)
   Genes: HMPREF2085_RS07340

9. Phosphoribosylformylglycinamidine Synthase, EC 6.3.5.3
   ATP + N2-Formyl-N1-(5-phospho-D-ribosyl)glycinamide + L-glutamine + H2O → ADP + 2-(Formamido)-N1-(5-phospho-D-ribosyl)acetamidine + L-glutamate + H+ + phosphate  (cytosol)
   Genes: HMPREF2085_RS07315 and HMPREF2085_RS07315

10. phosphoribosylaminoimidazole synthase, EC 6.3.3.1
   ATP + 2-(Formamido)-N1-(5-phospho-D-ribosyl)acetamidine → ADP + 5-amino-1-(5-phospho-D-ribosyl)imidazole + 2 H+ + phosphate  (cytosol)
   Genes: HMPREF2085_RS07335

11. Phosphoribosylaminoimidazole carboxylase, EC 4.1.1.21
   5-amino-1-(5-phospho-D-ribosyl)imidazole + ATP + Bicarbonate → 5-amino-1-(5-phospho-D-ribosyl)imidazole-4-carboxylate + ADP + H+ + phosphate  (cytosol)

12. phosphoribosylaminoimidazole carboxylase (mutase rxn), EC 5.4.99.18
   5-amino-1-(5-phospho-D-ribosyl)imidazole-4-carboxylate ⇌ 5-phosphoribosyl-5-carboxyaminoimidazole  (cytosol)
   Genes: HMPREF2085_RS07320

13. phosphoribosylaminoimidazolesuccinocarboxamide synthase, EC 6.3.2.6
   5-amino-1-(5-phospho-D-ribosyl)imidazole-4-carboxylate + L-aspartate + ATP → (S)-2-[5-Amino-1-(5-phospho-D-ribosyl)imidazole-4-carboxamido]succinate + ADP + H+ + phosphate  (cytosol)
   Genes: HMPREF2085_RS07325

Genes: HMPREF2085_RS00400, HMPREF2085_RS00405, HMPREF2085_RS05225, HMPREF2085_RS00415, HMPREF2085_RS11370, HMPREF2085_RS01905, HMPREF2085_RS07345, HMPREF2085_RS07320, HMPREF2085_RS07340, HMPREF2085_RS07330, HMPREF2085_RS07355, HMPREF2085_RS07335, HMPREF2085_RS07325, HMPREF2085_RS07315